# Photosynthesis > photophosphorylation > photosystem II > photosynthetic acclimation > non-photochemical quenching (NPQ) > qE/qZ-type quenching > xanthophyll cycle > violaxanthin de-epoxidase (VDE)

Organism: Tarenaya hassleriana
Source: MapMan bin assignment (PLAZA 5.0)

Genes assigned to this bin (1):
- THA.LOC104805797

Identifier: 1.1.1.5.3.1.2.1
Parent bin: Photosynthesis > photophosphorylation > photosystem II > photosynthetic acclimation > non-photochemical quenching (NPQ) > qE/qZ-type quenching > xanthophyll cycle
